Pathway: Cocaine addiction - Gracilinanus agilis (agile gracile opossum)
KEGG pathway gas05030
Organism: Gracilinanus agilis (agile gracile opossum) (Eukaryotes > Animals > Mammals > Didelphimorphia)
The steps and any description are KEGG's general ones. This genome's genes are matched to them by orthology.
Class: Human Diseases > Substance dependence

## Interactions and regulation (reference wiring, genes placed by orthology)
* Key: -> activation, -| inhibition, => induced expression, =| repressed expression, --- binding, -+- dissociation, ..> indirect effect, -/- lost interaction, ... state change.
* L-Glutamate -> GRM2/GRM3
* GRM2/GRM3 -> GNAI3/GNAI2/GNAI1
* GNAI3/GNAI2/GNAI1 -| ADCY5
* ADCY5 -> 3',5'-Cyclic AMP
* 3',5'-Cyclic AMP -> PRKACA/PRKACB/123254019 [PKA]
* Dopamine -> DRD1; DRD2
* DRD2 -> GNAI3/GNAI2/GNAI1
* DRD1 -> GNAS
* GNAS -> ADCY5
* Cocaine (USP) -| SLC6A3
* PRKACA/PRKACB/123254019 [PKA] -> CREB1 group (CREB1, ATF2, ATF4, CREB3, CREB3L3, CREB3L4, CREB3L2, CREB3L1, ATF6B)
* CREB1 group => PDYN; BDNF
* GPSM1 -| GNAI3/GNAI2/GNAI1
* RGS9 -| GNAI3/GNAI2/GNAI1
* GRIN1 group (GRIN1, GRIN2B, GRIN2C, GRIN2D, GRIN3A, 123255063 [GRIN3B]) --- DLG4
* CDK5R1 --- CDK5
* CDK5 -> DLG4; PPP1R1B (phosphorylation)
* PPP1R1B -| PRKACA/PRKACB/123254019 [PKA]
* the complex of JUN + FOSB => GRIA2; NFKB1/RELA; CDK5

## Genes
* MAOA (123241625): amine oxidase [flavin-containing] A [K00274; EC 1.4.3.4]
* 123242437: amine oxidase [flavin-containing] B [K00274; EC 1.4.3.4]
* 123248657: LOW QUALITY PROTEIN: tyrosine 3-monooxygenase-like [K00501; EC 1.14.16.2]
* DDC (123243287): aromatic-L-amino-acid decarboxylase [K01593; EC 4.1.1.28, 4.1.1.105]
* CDK5 (123250574): cyclin-dependent-like kinase 5 isoform X1 [K02090; EC 2.7.11.22]
* NFKB1 (123252239): nuclear factor NF-kappa-B p105 subunit [K02580]
* DRD1 (123235528): D(1A) dopamine receptor [K04144]
* DRD2 (123239055): D(2) dopamine receptor isoform X1 [K04145]
* PRKACA (123232104): cAMP-dependent protein kinase catalytic subunit alpha [K04345; EC 2.7.11.11]
* PRKACB (123247653): cAMP-dependent protein kinase catalytic subunit beta isoform X1 [K04345; EC 2.7.11.11]
* 123254019: cAMP-dependent protein kinase catalytic subunit alpha [K04345; EC 2.7.11.11]
* BDNF (123251915): LOW QUALITY PROTEIN: brain-derived neurotrophic factor [K04355]
* ATF4 (123250763): cyclic AMP-dependent transcription factor ATF-4 [K04374]
* JUN (123247656): transcription factor AP-1 isoform X1 [K04448]
* ATF2 (123242200): cyclic AMP-dependent transcription factor ATF-2 [K04450]
* GRM2 (123247688): metabotropic glutamate receptor 2 [K04605]
* GRM3 (123249546): metabotropic glutamate receptor 3 [K04606]
* GNAI3 (123244023): guanine nucleotide-binding protein G(i) subunit alpha-3 [K04630]
* GNAI2 (123248059): guanine nucleotide-binding protein G(i) subunit alpha-2 [K04630]
* GNAI1 (123250482): guanine nucleotide-binding protein G(i) subunit alpha-1 [K04630]
* GNAS (123237154): guanine nucleotide-binding protein G(s) subunit alpha isoform X1 [K04632]
* RELA (123251290): transcription factor p65 isoform X1 [K04735]
* SLC6A3 (123231574): sodium-dependent dopamine transporter [K05036]
* GRIA2 (123252946): glutamate receptor 2 isoform X1 [K05198]
* GRIN1 (123233595): glutamate receptor ionotropic, NMDA 1 [K05208]
* GRIN2B (123249044): glutamate receptor ionotropic, NMDA 2B [K05210]
* GRIN2C (123247927): glutamate receptor ionotropic, NMDA 2C [K05211]
* GRIN2D (123240810): glutamate receptor ionotropic, NMDA 2D [K05212]
* GRIN3A (123230837): glutamate receptor ionotropic, NMDA 3A [K05213]
* 123255063: glutamate receptor ionotropic, NMDA 3B-like [K05214]
* CREB1 (123242713): cyclic AMP-responsive element-binding protein 1 isoform X1 [K05870]
* ADCY5 (123242354): adenylate cyclase type 5 isoform X1 [K08045; EC 4.6.1.1]
* SLC18A1 (123234838): chromaffin granule amine transporter isoform X1 [K08155]
* SLC18A2 (123238186): synaptic vesicular amine transporter [K08155]
* FOSB (123239963): protein fosB isoform X1 [K09029]
* CREB3 (123232395): cyclic AMP-responsive element-binding protein 3 [K09048]
* CREB3L3 (123242984): cyclic AMP-responsive element-binding protein 3-like protein 3 isoform X1 [K09048]
* CREB3L4 (123247071): LOW QUALITY PROTEIN: cyclic AMP-responsive element-binding protein 3-like protein 4 [K09048]
* CREB3L2 (123249476): cyclic AMP-responsive element-binding protein 3-like protein 2 [K09048]
* CREB3L1 (123252575): cyclic AMP-responsive element-binding protein 3-like protein 1 [K09048]
* ATF6B (123245162): cyclic AMP-dependent transcription factor ATF-6 beta isoform X1 [K09049]
* CDK5R1 (123247356): cyclin-dependent kinase 5 activator 1 [K11716]
* DLG4 (123244463): disks large homolog 4 isoform X1 [K11828]
* RGS9 (123244021): regulator of G-protein signaling 9 [K13765]
* PPP1R1B (123245445): protein phosphatase 1 regulatory subunit 1B [K15494]
* GPSM1 (123233614): G-protein signaling modulator 1 [K15839]
* PDYN (123255256): proenkephalin-B [K15840]
